3-hydroxypropanoate/4-hydroxybutanate cycle in Saccharina japonica
Subsystem of sjapgem S.japonica carotenoid curated, a genome-scale metabolic model of Saccharina japonica. It holds 8 reactions and 37 genes.

1. acetyl-CoA acetyltransferase
   2 acetyl-CoA ⇌ acetoacetyl-CoA + CoA  (cytosol)
   Genes: (SJ14898) or (SJ09371) or (SJ21818)

2. (S)-3-hydroxybutanoyl-CoA dehydrogeanse
   (S)-3-hydroxybutanoyl-CoA + NAD+ ⇌ acetoacetyl-CoA + NADH + H+  (cytosol)
   Genes: (SJ21390) or (SJ01444) or (SJ17348) or (SJ16470) or (SJ16180) or (SJ07211) or (SJ06127) or (SJ03584)

3. propionyl-CoA carboxylase
   ATP + propanoyl-CoA + hydrogencarbonate ⇌ H+ + (S)-methylmalonyl-CoA + phosphate + ADP  (cytosol)
   Genes: (SJ08104) or (SJ12870)

4. (S)-3-hydroxybutanoyl-CoA dehydrogenase
   (S)-3-hydroxybutanoyl-CoA ⇌ H2O + crotonyl-CoA  (cytosol)
   Genes: (SJ03913) or (SJ07211) or (SJ03584)

5. 3-Hydroxypropionyl-CoA hydro-lyase
   3-hydroxypropanoyl-CoA ⇌ H2O + acryloyl-CoA  (cytosol)
   Genes: (SJ03913) or (SJ07211) or (SJ21390) or (SJ00040)

6. carbonate dehydratase
   hydrogencarbonate + H+ ⇌ H2O + CO2  (cytosol)
   Genes: (SJ07324) or (SJ07587) or (SJ18140) or (SJ18141) or (SJ21158) or (SJ17783) or (SJ22175) or (SJ12311) or (SJ07762) or (SJ18142) or (SJ13240) or (SJ13238) or (SJ07765) or (SJ18135)

7. biotin carboxylase
   ATP + a [biotin carboxyl-carrier-protein dimer]-N6-biotinyl-L-lysine + hydrogencarbonate → phosphate + a [carboxyl-carrier protein dimer]-N6-carboxybiotinyl-L-lysine + ADP + H+  (cytosol)
   Genes: (SJ12870) or (SJ14529) or (SJ17987) or (SJ02214) or (SJ06726) or (SJ12670) or (SJ14528) or (SJ00485)

8. acetyl-CoA carboxyltransferase
   a [carboxyl-carrier protein dimer]-N6-carboxybiotinyl-L-lysine + acetyl-CoA → malonyl-CoA + a [biotin carboxyl-carrier-protein dimer]-N6-biotinyl-L-lysine  (cytosol)
   Genes: (SJ14528) or (SJ14529) or (SJ06726) or (SJ17987) or (SJ00484)

Genes: SJ14898, SJ09371, SJ21818, SJ12870, SJ14529, SJ17987, SJ02214, SJ06726, SJ12670, SJ14528, SJ00485, SJ08104, SJ21390, SJ01444, SJ17348, SJ16470, SJ16180, SJ07211, SJ06127, SJ03584, SJ03913, SJ00040, SJ00484, SJ07324, SJ07587, SJ18140, SJ18141, SJ21158, SJ17783, SJ22175, SJ12311, SJ07762, SJ18142, SJ13240, SJ13238, SJ07765, SJ18135